52773.3 (emmamglass/PATHGENN): Amino sugar and nucleotide sugar metabolism
Organism: Schaalia meyeri
13 reactions and 14 genes.
The model file names no subsystems; reactions are grouped by the subsystem or pathway that their identifiers have in BiGG, VMH, KEGG or MetaCyc, so a group may be only a fragment of its pathway.
The model names genes by KEGG entries, such as amy:ADJ76_01185. These are probably homologs, not this organism's own genes.

reaction | equation | compartment | EC | gene rule | PMID
chitobiose N-acetylglucosaminohydrolase | Chitobiose + H2O <=> 2 N-Acetyl-beta-D-glucosamine | cytosol | 3.2.1.52 | amy:ADJ76_01185 or soo:FBF35_07950 | -
Protein-N(pai)-phosphohistidine:sugar N(pai)-phosphotransferase | N-Acetyl-beta-D-glucosamine + Protein N-pros-phosphohistidine <=> N-Acetyl-D-glucosamine 6-phosphate + Protein histidine | cytosol | 2.7.1.69 | amy:ADJ76_03945 or amy:ADJ76_03930 | -
N-Acetyl-D-glucosamine 6-phosphate 2-epimerase | N-Acetyl-D-glucosamine 6-phosphate <=> N-Acetylmannosamine 6-phosphate | cytosol | 5.1.3.9 | amy:ADJ76_06060 | -
N-Acetyl-D-glucosamine-6-phosphate amidohydrolase | H2O + N-Acetyl-D-glucosamine 6-phosphate <=> Acetate + D-Glucosamine phosphate | cytosol | 3.5.1.25 | amy:ADJ76_04140 | -
D-Glucosamine-6-Phosphate Aminohydrolase (Ketol Isomerizing) | D-Glucosamine phosphate + H2O <=> NH3 + 6-O-phosphonato-beta-D-fructofuranose | cytosol | 3.5.99.6 | amy:ADJ76_01545 | -
Phosphoglucosamine Mutase | D-Glucosamine phosphate <=> D-Glucosamine1-phosphate | cytosol | 5.4.2.10 | amy:ADJ76_00505 | -
Glucosamine-1-Phosphate N-Acetyltransferase | D-Glucosamine1-phosphate + Acetyl-CoA => CoA + H+ + N-Acetyl-D-glucosamine1-phosphate | cytosol | 2.3.1.157 | amy:ADJ76_05530 | -
Udp-N-Acetylglucosamine Diphosphorylase | UTP + N-Acetyl-D-glucosamine1-phosphate <=> PPi + UDP-N-acetylglucosamine | cytosol | 2.7.7.23 | amy:ADJ76_05530 | -
UDP-N-acetyl-D-glucosamine:NAD+ 6-oxidoreductase | H2O + 2 NAD + UDP-N-acetylglucosamine <=> UDP-N-acetyl-D-glucosaminouronate + 2 NADH + 3 H+ | cytosol | 1.1.1.136 | actz:CWT12_09330 | -
Phosphoenolpyruvate:Udp-N-Acetyl-D-Glucosamine 1-Carboxyvinyl-Transferase | UDP-N-acetylglucosamine + Phosphoenolpyruvate => UDP-N-acetylglucosamine enolpyruvate + Phosphate | cytosol | 2.5.1.7 | amy:ADJ76_04550 | -
UDP-N-acetylmuramate:NADP+ oxidoreductase | NADP + UDP-MurNAc <=> NADPH + H+ + UDP-N-acetylglucosamine enolpyruvate | cytosol | 1.1.1.158, 1.3.1.98 | aper:A0U91_12550 or amy:ADJ76_06050 | -
UDP-N-acetylmuramate:NADP+ oxidoreductase | UDP-MurNAc + NAD <=> NADH + H+ + UDP-N-acetylglucosamine enolpyruvate | cytosol | 1.1.1.158, 1.3.1.98 | aper:A0U91_12550 or amy:ADJ76_06050 | -
Protein-N(pai)-phosphohistidine:sugar N(pai)-phosphotransferase | N-Acetylmuramate + Protein N-pros-phosphohistidine <=> 2-acetamido-3-O-[(1R)-1-carboxylatoethyl]-2-deoxy-6-O-phosphonato-beta-D-glucopyranose + Protein histidine | cytosol | 2.7.1.69 | amy:ADJ76_03935 | -

Genes: amy:ADJ76_03945, amy:ADJ76_03930, amy:ADJ76_05530, amy:ADJ76_01545, amy:ADJ76_06060, actz:CWT12_09330, amy:ADJ76_04140, amy:ADJ76_00505, amy:ADJ76_01185, soo:FBF35_07950, amy:ADJ76_03935, amy:ADJ76_04550, aper:A0U91_12550, amy:ADJ76_06050